# communicating hydrocephalus

Organism: Mus musculus
Source: Rat Genome Database disease ontology annotations
Evidence codes: ISO sequence orthology

A hydrocephalus characterized by cerebrospinal fluid flow without obstruction in the ventricular system.

Genes annotated directly (6):
- Mtor (mechanistic target of rapamycin kinase): ISO from ClinVar PMID:25741868
- Tmem67 (transmembrane protein 67): ISO PMID:30705305
- Kcna1 (potassium voltage-gated channel, shaker-related subfamily, member 1): ISO from ClinVar PMID:23349320
- Chd7 (chromodomain helicase DNA binding protein 7): ISO from ClinVar PMID:18505430
- Atad3a (ATPase family, AAA domain containing 3A): ISO from ClinVar PMID:33023636
- Tbck (TBC1 domain containing kinase): ISO from ClinVar PMID:25741868

Further genes annotated to more specific terms (5):
Cfap43, Ak9, Trim71, Pmpca, Cwh43

Identifier: DOID:1573
Parent terms: is a hydrocephalus
Child terms with annotated genes: congenital hydrocephalus 4 (1); normal pressure hydrocephalus (4)
